One subsystem of AGORA2 Tetragenococcus koreensis KCTC 3924, a genome-scale metabolic model of Tetragenococcus koreensis KCTC 3924, version 2.01: 125 reactions and 113 genes.

reaction | equation | compartment | EC | gene rule | PMID
Demand for ATP, Cytosolic | ATP + H2O => ADP + H+ + phosphate | cytosol | - | - | -
DNA replication | => DNA replication | cytosol | - | Tetragenococcus_koreensis_KCTC_3924__.RAST.CDS.2105 and (Tetragenococcus_koreensis_KCTC_3924__.RAST.CDS.159 or Tetragenococcus_koreensis_KCTC_3924__.RAST.CDS.254) and Tetragenococcus_koreensis_KCTC_3924__.RAST.CDS.747 and Tetragenococcus_koreensis_KCTC_3924__.RAST.CDS.2109 and Tetragenococcus_koreensis_KCTC_3924__.RAST.CDS.2110 and Tetragenococcus_koreensis_KCTC_3924__.RAST.CDS.35 and unknown gene and Tetragenococcus_koreensis_KCTC_3924__.RAST.CDS.693 and Tetragenococcus_koreensis_KCTC_3924__.RAST.CDS.208 and Tetragenococcus_koreensis_KCTC_3924__.RAST.CDS.714 and Tetragenococcus_koreensis_KCTC_3924__.RAST.CDS.200 and Tetragenococcus_koreensis_KCTC_3924__.RAST.CDS.713 and Tetragenococcus_koreensis_KCTC_3924__.RAST.CDS.2103 and Tetragenococcus_koreensis_KCTC_3924__.RAST.CDS.30 and Tetragenococcus_koreensis_KCTC_3924__.RAST.CDS.220 and Tetragenococcus_koreensis_KCTC_3924__.RAST.CDS.813 and Tetragenococcus_koreensis_KCTC_3924__.RAST.CDS.812 and Tetragenococcus_koreensis_KCTC_3924__.RAST.CDS.2046 and Tetragenococcus_koreensis_KCTC_3924__.RAST.CDS.1537 and Tetragenococcus_koreensis_KCTC_3924__.RAST.CDS.209 and Tetragenococcus_koreensis_KCTC_3924__.RAST.CDS.821 and Tetragenococcus_koreensis_KCTC_3924__.RAST.CDS.2106 and unknown gene | -
Protein biosynthesis | => Protein biosynthesis | cytosol | - | Tetragenococcus_koreensis_KCTC_3924__.RAST.CDS.1998 and Tetragenococcus_koreensis_KCTC_3924__.RAST.CDS.609 and Tetragenococcus_koreensis_KCTC_3924__.RAST.CDS.1519 and Tetragenococcus_koreensis_KCTC_3924__.RAST.CDS.711 and Tetragenococcus_koreensis_KCTC_3924__.RAST.CDS.2084 and Tetragenococcus_koreensis_KCTC_3924__.RAST.CDS.1590 and Tetragenococcus_koreensis_KCTC_3924__.RAST.CDS.1911 and Tetragenococcus_koreensis_KCTC_3924__.RAST.CDS.1582 and Tetragenococcus_koreensis_KCTC_3924__.RAST.CDS.875 and Tetragenococcus_koreensis_KCTC_3924__.RAST.CDS.1569 and Tetragenococcus_koreensis_KCTC_3924__.RAST.CDS.1910 and Tetragenococcus_koreensis_KCTC_3924__.RAST.CDS.2100 and Tetragenococcus_koreensis_KCTC_3924__.RAST.CDS.25 and Tetragenococcus_koreensis_KCTC_3924__.RAST.CDS.59 and Tetragenococcus_koreensis_KCTC_3924__.RAST.CDS.1260 and Tetragenococcus_koreensis_KCTC_3924__.RAST.CDS.968 and Tetragenococcus_koreensis_KCTC_3924__.RAST.CDS.1425 and Tetragenococcus_koreensis_KCTC_3924__.RAST.CDS.550 and Tetragenococcus_koreensis_KCTC_3924__.RAST.CDS.976 and Tetragenococcus_koreensis_KCTC_3924__.RAST.CDS.1729 and Tetragenococcus_koreensis_KCTC_3924__.RAST.CDS.1807 and Tetragenococcus_koreensis_KCTC_3924__.RAST.CDS.1580 and Tetragenococcus_koreensis_KCTC_3924__.RAST.CDS.1575 and Tetragenococcus_koreensis_KCTC_3924__.RAST.CDS.1593 and Tetragenococcus_koreensis_KCTC_3924__.RAST.CDS.118 and Tetragenococcus_koreensis_KCTC_3924__.RAST.CDS.1286 and Tetragenococcus_koreensis_KCTC_3924__.RAST.CDS.1585 and Tetragenococcus_koreensis_KCTC_3924__.RAST.CDS.1589 and Tetragenococcus_koreensis_KCTC_3924__.RAST.CDS.1808 and Tetragenococcus_koreensis_KCTC_3924__.RAST.CDS.1610 and Tetragenococcus_koreensis_KCTC_3924__.RAST.CDS.2104 and Tetragenococcus_koreensis_KCTC_3924__.RAST.CDS.1588 and Tetragenococcus_koreensis_KCTC_3924__.RAST.CDS.1733 and Tetragenococcus_koreensis_KCTC_3924__.RAST.CDS.2102 and Tetragenococcus_koreensis_KCTC_3924__.RAST.CDS.2083 and Tetragenococcus_koreensis_KCTC_3924__.RAST.CDS.57 and Tetragenococcus_koreensis_KCTC_3924__.RAST.CDS.2111 and Tetragenococcus_koreensis_KCTC_3924__.RAST.CDS.1904 and Tetragenococcus_koreensis_KCTC_3924__.RAST.CDS.1576 and Tetragenococcus_koreensis_KCTC_3924__.RAST.CDS.1611 and Tetragenococcus_koreensis_KCTC_3924__.RAST.CDS.710 and Tetragenococcus_koreensis_KCTC_3924__.RAST.CDS.97 and Tetragenococcus_koreensis_KCTC_3924__.RAST.CDS.1594 and Tetragenococcus_koreensis_KCTC_3924__.RAST.CDS.1587 and Tetragenococcus_koreensis_KCTC_3924__.RAST.CDS.1578 and Tetragenococcus_koreensis_KCTC_3924__.RAST.CDS.1592 and Tetragenococcus_koreensis_KCTC_3924__.RAST.CDS.549 and Tetragenococcus_koreensis_KCTC_3924__.RAST.CDS.26 and Tetragenococcus_koreensis_KCTC_3924__.RAST.CDS.1766 and Tetragenococcus_koreensis_KCTC_3924__.RAST.CDS.1570 and Tetragenococcus_koreensis_KCTC_3924__.RAST.CDS.1577 and Tetragenococcus_koreensis_KCTC_3924__.RAST.CDS.1591 and Tetragenococcus_koreensis_KCTC_3924__.RAST.CDS.1903 and (Tetragenococcus_koreensis_KCTC_3924__.RAST.CDS.2179 or Tetragenococcus_koreensis_KCTC_3924__.RAST.CDS.163) and Tetragenococcus_koreensis_KCTC_3924__.RAST.CDS.692 and Tetragenococcus_koreensis_KCTC_3924__.RAST.CDS.1571 and Tetragenococcus_koreensis_KCTC_3924__.RAST.CDS.512 and (Tetragenococcus_koreensis_KCTC_3924__.RAST.CDS.2178 or Tetragenococcus_koreensis_KCTC_3924__.RAST.CDS.1581) and (Tetragenococcus_koreensis_KCTC_3924__.RAST.CDS.2181 or Tetragenococcus_koreensis_KCTC_3924__.RAST.CDS.231 or Tetragenococcus_koreensis_KCTC_3924__.RAST.CDS.19) and Tetragenococcus_koreensis_KCTC_3924__.RAST.CDS.1550 and Tetragenococcus_koreensis_KCTC_3924__.RAST.CDS.1583 and Tetragenococcus_koreensis_KCTC_3924__.RAST.CDS.1567 and Tetragenococcus_koreensis_KCTC_3924__.RAST.CDS.2165 and Tetragenococcus_koreensis_KCTC_3924__.RAST.CDS.246 and Tetragenococcus_koreensis_KCTC_3924__.RAST.CDS.1595 and Tetragenococcus_koreensis_KCTC_3924__.RAST.CDS.548 and Tetragenococcus_koreensis_KCTC_3924__.RAST.CDS.712 and Tetragenococcus_koreensis_KCTC_3924__.RAST.CDS.967 and Tetragenococcus_koreensis_KCTC_3924__.RAST.CDS.994 and Tetragenococcus_koreensis_KCTC_3924__.RAST.CDS.1414 and Tetragenococcus_koreensis_KCTC_3924__.RAST.CDS.1579 and unknown gene and Tetragenococcus_koreensis_KCTC_3924__.RAST.CDS.1584 and Tetragenococcus_koreensis_KCTC_3924__.RAST.CDS.2142 and Tetragenococcus_koreensis_KCTC_3924__.RAST.CDS.2045 and Tetragenococcus_koreensis_KCTC_3924__.RAST.CDS.24 and Tetragenococcus_koreensis_KCTC_3924__.RAST.CDS.1586 | -
RNA transcription | => RNA transcription | cytosol | - | unknown gene and Tetragenococcus_koreensis_KCTC_3924__.RAST.CDS.2027 and Tetragenococcus_koreensis_KCTC_3924__.RAST.CDS.514 and Tetragenococcus_koreensis_KCTC_3924__.RAST.CDS.201 and Tetragenococcus_koreensis_KCTC_3924__.RAST.CDS.227 and Tetragenococcus_koreensis_KCTC_3924__.RAST.CDS.1568 and Tetragenococcus_koreensis_KCTC_3924__.RAST.CDS.2112 and Tetragenococcus_koreensis_KCTC_3924__.RAST.CDS.1538 and Tetragenococcus_koreensis_KCTC_3924__.RAST.CDS.1134 and Tetragenococcus_koreensis_KCTC_3924__.RAST.CDS.1133 and Tetragenococcus_koreensis_KCTC_3924__.RAST.CDS.2026 and unknown gene and Tetragenococcus_koreensis_KCTC_3924__.RAST.CDS.132 | -
Boundary reactions, cytosol, leaves the system: 2-(Hydroxymethyl)phenol; 4-Hydroxy-benzyl alcohol; 5-deoxyribose; Hydroquinone; L-homocysteine.
Boundary reactions, cytosol, both ways: 4,5-dihydroxy-2,3-pentanedione; Produced biomass; Peptidoglycan polymer (n-1 subunits).
Boundary reactions, extracellular space, both ways: meso-2,6-Diaminoheptanedioate; Acetate; Acetaldehyde; N-acetyl-D-glucosamine; 2-Oxoglutarate; L-alanyl-L-aspartate; L-alanyl-L-glutamine; L-alanyl-L-glutamate; L-alanylglycine; L-alanyl-L-histidine; L-alanyl-L-leucine; L-alanyl-L-threonine; Allantoin; L-arabinose; Arbutin; L-arginine; Arsenobetaine; L-asparagine; Biotin; calcium(2+); Cadmium; cellobiose; L-cysteinylglycine; Choline; Choline sulfate; Chloride; Carbon dioxide; Co2+; L-Carnitine; chromate; cytosine; crotonobetaine; Cu2+; 2-deoxy-D-ribose; Ethanol; Fe2+; Fe3+; Folate; Formate; D-Fructose; D-Galactose; galactitol; D-Glucosamine; gamma-butyrobetaine; D-glucose; D-gluconate; L-glutamine; Glycyl-L-asparagine; Glycyl-L-aspartate; glycine betaine; Glycerol; Gly-Cys; Glycyl-L-glutamine; Glycyl-L-glutamate; Glycylleucine; Glycyl-L-methionine; Glycylphenylalanine; Glycylproline; Glycyl-L-tyrosine; proton; Water; Hg2+; L-histidine; Hypoxanthine; L-isoleucine; potassium; L-lactate; Lactose; L-leucine; L-malate; Maltose; D-Mannose; D-Methionine; L-methionine; L-methionyl-L-alanine; L-methionine-R-sulfoxide; L-Methionine Sulfoxide; magnesium; Mn2+; D-Mannitol; Menaquinone 7; Sodium; Nicotinate; Ammonium; Nitrite; O2; Ornithine; Lead; L-phenylalanine; Protoheme; hydrogenphosphate; (R)-Pantothenate; Diphosphate; L-proline; Putrescine; D-ribose; Riboflavin; Salicin; D-glucitol; Siroheme; sulfate; Spermidine; Succinate; Sucrose; Thiamin; Trehalose; L-tryptophan; L-tyrosine; uracil; L-valine; aldehydo-D-xylose; xylitol; Zinc.

Subsystem: Exchange/demand reaction